Sulfur relay system - Hartmannibacter diazotrophicus
KEGG pathway hdi04122
Organism: Hartmannibacter diazotrophicus (Prokaryotes > Bacteria > Alphaproteobacteria > Hartmannibacter)
Derived from the reference map by orthology, which does not show that the pathway is active here.
Class: Genetic Information Processing > Folding, sorting and degradation

Ubiquitin and ubiquitin-like proteins (Ubls) are signalling messengers that control many cellular functions, such as cell proliferation, apoptosis, and DNA repair. It is suggested that Ub-protein modification evolved from prokaryotic sulfurtransfer systems. Molybdenum cofactor (Moco) and thiamin are sulfur-containing cofactors whose biosynthesis includes a key sulfur transfer step that uses unique sulfur carrier proteins, MoaD and ThiS. Ubiquitin, MoaD, and ThiS are all structurally related proteins whose C-termini are activated through adenylation by homologous E1-like enzymes. s2T biosynthesis may share similar chemistry with Moco and thiamin synthesis. In Saccharomyces cerevisiae, Urm1 and Uba4 function as part of a ubl protein conjugation system, though they have sequence homology to bacterial sulfur-transfer enzymes and the ability to function in sulfur transfer.

Interactions and regulation (reference wiring, genes placed by orthology)
* nifS_1/nifS_2 activates sseA.
* nifS_1/nifS_2 activates HDIA_4434 [tusA].
* moaD binds moeZ_1.
* moaD activates moaE.
* nifS_1/nifS_2 activates moeZ_1.

Genes
* nifS_1 (HDIA_0313): Cysteine desulfurase [K04487; EC 2.8.1.7]
* nifS_2 (HDIA_2959): Cysteine desulfurase [K04487; EC 2.8.1.7]
* sseA (HDIA_1559): 3-mercaptopyruvate sulfurtransferase [K01011; EC 2.8.1.1, 2.8.1.2]
* HDIA_4434: sulfur transfer protein SirA [K04085; EC 2.8.1.-]
* mnmA (HDIA_4169): tRNA-specific 2-thiouridylase MnmA [K00566; EC 2.8.1.13]
* moaE (HDIA_3502): Molybdopterin synthase catalytic subunit [K03635; EC 2.8.1.12]
* moaA (HDIA_2904): Cyclic pyranopterin monophosphate synthase [K03639; EC 4.1.99.22]
* moaD (HDIA_3501): Sulfur carrier protein MoaD [K03636]
* moeZ_1 (HDIA_0036): putative adenylyltransferase/sulfurtransferase MoeZ [K21029; EC 2.7.7.80]
* moaC (HDIA_1513): Molybdenum cofactor biosynthesis protein [K03637; EC 4.6.1.17]
